Phospholipid metabolism in Cyphomyrmex costatus

Class: Lipid metabolism. Proteins placed by automatic annotation (unreviewed entries).

Other members. Genes: ALC62_03783 (A0A151IKX1), ALC62_11265 (A0A195CAM2)
